# IgSF CAM signaling - Balaenoptera acutorostrata scammoni (minke whale)
KEGG pathway bacu04517
Organism: Balaenoptera acutorostrata scammoni (minke whale) (Eukaryotes > Animals > Mammals > Artiodactyla)
Genes are placed on KEGG's reference pathway by orthology. The organism may not use every step.

[Interactions and regulation (reference wiring, genes placed by orthology)]
NRCAM binds NRCAM.
NRCAM activates the complex of NRP2 + PLXNA2/PLXNA4/PLXNA1, ANK2/ANK3, EZR and KCNQ2/KCNQ3.
ANK2/ANK3 binds SPTBN4 group (SPTBN4, SPTBN5, SPTBN1, SPTAN1, SPTBN2).
EZR binds ACTG1/ACTB.
F11R binds F11R.
F11R activates RAPGEF6/RAPGEF2, the complex of PARD3 + PARD6A group (PARD6A, PARD6B, PARD6G, 103002939 [PARD6]) + PRKCI and TJP1/TJP2.
RAPGEF6/RAPGEF2 activates RAP1A/RAP1B/103018737 [RAP1B].
NFASC binds NRCAM.
CNTN1/CNTN2 binds NRCAM.
GLDN binds NRCAM.
NTN1 binds DCC.
DCC activates PTK2, NCK1, PAK1 and PLCG1/PLCG2.
PTK2 activates FYN/SRC.
FYN/SRC activates RHOA.
PLCG1/PLCG2 activates D-myo-Inositol 1,4,5-trisphosphate.
PAK1 activates CDC42 and RAC1.
NCK1 activates CDC42 and RAC1.
NTN1 binds the complex of UNC5C group (UNC5C, UNC5A, UNC5B, UNC5D) + DCC.
The complex of UNC5C group + DCC activates PTPN11/103008474 [PTPN11].
SRC activates the complex of UNC5C group + DCC by phosphorylation.
PTK2 activates the complex of UNC5C group + DCC by phosphorylation.
ITGA5/ITGB3 binds F11R.
ITGAL/ITGB2 binds F11R.
JAM2/JAM3 binds JAM2.
JAM2 activates the complex of PARD3 + PARD6A group + PRKCI and TJP1/TJP2.
ITGA4/ITGB1 binds JAM2.
JAM2/JAM3 binds JAM3.
JAM3 activates the complex of PARD3 + PARD6A group + PRKCI and TJP1/TJP2.
CXADR binds JAM3.
ITGAM/ITGB2 binds JAM3.
L1CAM binds L1CAM.
L1CAM activates KDR, FGFR1, the complex of NRP1 + PLXNA2/PLXNA4/PLXNA1, ANK2/ANK3, EZR and MAP2.
MAP2 binds TUBA4A group (TUBA4A, TUBA8, TUBAL3, TUBA1B, TUBA1A, TUBA1C, TUBB2B, TUBB6, TUBB1, TUBB, TUBB3, TUBB4B, TUBB4A, 103007507 [TUBA], 103018473 [TUBA], 103019471 [TUBA], 103020611 [TUBA], 102997662 [TUBB]).
CNTN1/CNTN2 binds L1CAM.
GLDN binds NFASC.
NFASC activates ANK2/ANK3, EZR and SCN8A.
SLIT1/SLIT2 binds ROBO1/ROBO2.
ROBO1/ROBO2 activates SRGAP1/SRGAP2/SRGAP3 and ABL1.
ROBO1/ROBO2 inhibits AKT3/AKT2/AKT1.
ABL1 inhibits CTNNB1 by phosphorylation.
CTNNB1 binds CDH2.
SRGAP1/SRGAP2/SRGAP3 inhibits CDC42 and RHOA.
AKT3/AKT2/AKT1 inhibits GSK3B by phosphorylation.
GSK3B inhibits CTNNB1 by phosphorylation.
ROBO3 activates ROBO1/ROBO2.
ITGAX/ITGB2 binds JAM3.
ITGA5/ITGB3 binds JAM3.
IGSF5 binds IGSF5.
IGSF5 activates MAGI1.
JAML/JAM3 binds CXADR.
CXADR activates TJP1, MPDZ, MAGI1 and RAPGEF6.
MAGI1 activates RAP1A/RAP1B/103018737 [RAP1B].
RAPGEF6 activates RAP1A/RAP1B/103018737 [RAP1B].
CXADR binds CXADR.
NRCAM binds NFASC.
The complex of CNTNAP1/103016328 [CNTNAP1] + CNTN1 binds NFASC.
SLIT2 binds ROBO2.
ROBO2 inhibits NCK1.
ROBO2 activates SRGAP1/SRGAP2/SRGAP3.
SRGAP1/SRGAP2/SRGAP3 inhibits the complex of MYH11/MYH9/MYH10 + MYL12B group (MYL12B, MYL9, MYL6B, MYL6, LOC103010250).
NCK1 activates the complex of WASL + PAK4 group (PAK4, PAK6, PAK1, PAK2, PAK3, PAK5, 103005053 [PAK2], LOC130708802).
The complex of WASL + PAK4 group activates ACTG1/ACTB.
NPHS1 activates NCK1.
ESAM binds ESAM.
ESAM activates MAGI1.
CLMP binds CLMP.
CLMP activates TJP1.
JAML binds JAML.
CXADR binds JAML.
CNTN1 binds CNTN1.
CNTN1 activates EPB41L2/EPB41L1/EPB41L3 and FYN.
EPB41L2/EPB41L1/EPB41L3 binds SPTAN1/SPTBN2.
NFASC binds CNTN1.
L1CAM binds CNTN1.
NRCAM binds CNTN1.
PTPRZ1 binds CNTN1.
CNTN2 binds CNTN2.
CNTN2 activates EPB41L2/EPB41L1/EPB41L3, KCNA1 group (KCNA1, KCNA2, KCNA4, KCNA6) and LYN.
CNTNAP1/103016328 [CNTNAP1] activates CNTN1.
SLIT2 binds the complex of ROBO1 + ROBO4.
The complex of ROBO1 + ROBO4 activates UNC5C group, CDC42, PXN and GIT1.
UNC5C group inhibits KDR.
GIT1 inhibits ARF6.
ARF6 activates RAC1.
PXN inhibits ARF6.
CDC42 activates BAIAP2.
BAIAP2 indirectly activates ACTG1/ACTB.
ITGA4/ITGB1 binds JAML.
PTPRD/PTPRF/PTPRS binds PTPRD/PTPRF/PTPRS.
PTPRD/PTPRF/PTPRS activates PPFIA3 group (PPFIA3, PPFIA4, PPFIA1, PPFIA2), the complex of CASKIN1/CASKIN2 + CASK and TRIO.
PPFIA3 group activates RIMS1, GIT1 and GRIP2/GRIP1.
TRIO activates RHOA and RAC1.
LRFN5/LRFN4 binds PTPRD/PTPRF/PTPRS.
LRRC4B binds PTPRD/PTPRF/PTPRS.
LRRC4C binds PTPRF.
NCAM2/LOC103004072 binds CNTN2.
L1CAM binds CNTN2.
NRCAM binds CNTN2.
APP binds CNTN2.
PTPRZ1 binds CNTN2.
CNTNAP2 activates CNTN2.
NPHS1 binds NPHS1 and KIRREL3/KIRREL2/KIRREL1.
KIRREL3/KIRREL2/KIRREL1 activates CD2AP, TJP1, NCK1/NCK2, the complex of PARD3 + PARD6A group + PRKCI and CASK.
NCK1/NCK2 indirectly activates WASL.
WASL indirectly activates ARPC5L group (ARPC5L, ARPC5, ARPC4, ARPC3, ARPC1A, ARPC1B, ACTR3B, ACTR3, ACTR2, ARPC2, LOC103014624, LOC103017925).
ARPC5L group activates ACTG1/ACTB.
TJP1 indirectly activates MAGI1/MAGI2.
MAGI1/MAGI2 activates ACTG1/ACTB.
CD2AP indirectly activates NPHS2.
NPHS2 activates TRPC6 and ACTG1/ACTB.
NPHS1 activates CD2AP, TJP1, NCK1/NCK2 and the complex of PARD3 + PARD6A group + PRKCI.
KIRREL3/KIRREL2/KIRREL1 binds NPHS1 and KIRREL3/KIRREL2/KIRREL1.
NTRK3 binds PTPRS.
PTPRS activates CTNNB1 by dephosphorylation.
CTNNB1 binds CDH1.
LRRTM4 binds PTPRS.
SLITRK1 group (SLITRK1, SLITRK5, SLITRK6, SLITRK2) binds PTPRS.
IL1RAPL1/IL1RAPL2 binds PTPRD.
PTPRD activates MTSS2/MTSS1.
IL1RAP binds PTPRD.
NLGN4X group (NLGN4X, NLGN3, NLGN2, NLGN1, LOC102999676, LOC103015409, LOC103018329, LOC103019157, LOC130705875, LOC130705881) binds PTPRD.
MPZ binds MPZ.
MPZ activates LOC103004619, PMP22 and MBP.
FGA/FGB/FGG binds ICAM1.
ICAM1 indirectly activates PRKCA/PRKCB/PRKCG via Calcium cation.
ICAM1 indirectly activates RHOA/RAC1.
ICAM1 activates MSN/RDX/EZR and ACTN1/ACTN4.
RHOA/RAC1 indirectly activates PTK2, BCAR1, PXN and MYLK3 group (MYLK3, MYLK, MYLK2, MYLK4).
RHOA/RAC1 activates MSN/RDX/EZR and ACTN1/ACTN4.
ACTN1/ACTN4 binds ACTG1/ACTB.
MSN/RDX/EZR binds ACTG1/ACTB.
PRKCA/PRKCB/PRKCG indirectly activates MAPK13 group (MAPK13, MAPK14, MAPK11, MAPK12, 102999798 [P38]), MAPK8/MAPK9/MAPK10 and MAPK1/MAPK3.
ITGAM/ITGB2 binds ICAM1 and ICAM2.
ICAM2 activates MSN/RDX/EZR and ACTN1/ACTN4.
ITGAL/ITGB2 binds ICAM1, ICAM2 and ICAM3.
ICAM3 activates MSN/RDX/EZR and ACTN1/ACTN4.
SLITRK1/SLITRK3/SLITRK2 binds PTPRD.
NECTIN3/NECTIN1/NECTIN4 binds NECTIN1.
NECTIN3/NECTIN2 binds NECTIN2.
TIGIT binds NECTIN2.
LMO7 activates ACTG1/ACTB.
SSX2IP activates ACTG1/ACTB.
ACTN1/ACTN4 activates ACTG1/ACTB.
GD1b/D-Galactosyl-N-acetyl-D-galactosaminyl-(N-acetylneuraminyl)-D-galactosyl-D-glucosylceramide/N-Acetylneuraminyl-D-galactosyl-N-acetyl-D-galactosaminyl-(N-acetylneuraminyl)-D-galactosyl-D-glucosylceramide binds MAG.
MAG activates TUBA4A group and DYNLL2/DYNLL1/103007269 [DYNLL].
CD209 binds ICAM2 and ICAM3.
SLAMF1 binds SLAMF1.
SLAMF1 activates SH2D1A, SH2D1B, PTPN6/PTPN11/103008474 [PTPN11], INPP5D and CSK.
SH2D1A activates FYN/LCK.
FYN/LCK activates PRKCQ and INPP5D by phosphorylation.
INPP5D indirectly activates DOK1/DOK2.
DOK1/DOK2 indirectly activates RASA1.
SH2D1B activates FYN.
FYN activates PLCG1/PLCG2 by phosphorylation.
PLCG1/PLCG2 indirectly activates Calcium cation.
PLCG1/PLCG2 indirectly activates MAPK1/MAPK3.
CD244 binds CD48.
CD48 activates SH2D1A, SH2D1B, PTPN6/PTPN11/103008474 [PTPN11], INPP5D and CSK.
CD226 binds NECTIN2.
NECTIN3 group (NECTIN3, PVR, NECTIN1, NECTIN2, NECTIN4) binds NECTIN3.
TIGIT binds NECTIN3.
NECTIN1/NECTIN4 binds NECTIN4.
CADM4 group (CADM4, CADM1, CADM2, CADM3, NECTIN1) binds CADM3.
CADM3 activates CASK, MPP3/PALS2 and EPB41L2/EPB41L1/EPB41L3.
MPP3/PALS2 indirectly activates ACTG1/ACTB.
CASK indirectly activates ACTG1/ACTB.
EPB41L2/EPB41L1/EPB41L3 indirectly activates ACTG1/ACTB.
CADM1 group (CADM1, CADM2, NECTIN3, CADM3) binds CADM1.
CADM1 activates CASK, MPP3/PALS2 and EPB41L2/EPB41L1/EPB41L3.
SORBS1 activates ACTG1/ACTB.
RAP1A/RAP1B/103018737 [RAP1B] indirectly activates IQGAP1.
CDC42 indirectly activates IQGAP1.
VCL activates ACTG1/ACTB.
CD2 binds CD48.
LY9 binds LY9.
LY9 activates SH2D1A, SH2D1B, PTPN6/PTPN11/103008474 [PTPN11], INPP5D and CSK.
CD48 binds CD244.
CD244 activates SH2D1A, SH2D1B, PTPN6/PTPN11/103008474 [PTPN11], INPP5D and CSK.
CD84 binds CD84.
CD84 activates SH2D1A, SH2D1B, PTPN6/PTPN11/103008474 [PTPN11], INPP5D and CSK.
SLAMF6 binds SLAMF6.
SLAMF6 activates SH2D1A, SH2D1B, PTPN6/PTPN11/103008474 [PTPN11], INPP5D and CSK.
SLAMF7 binds SLAMF7.
SLAMF7 activates SH2D1A, SH2D1B, PTPN6/PTPN11/103008474 [PTPN11], INPP5D and CSK.
CRTAM binds CADM1.
PVR/NECTIN2 binds CD226.
CD226 activates the complex of ITGAL/ITGB2 + FYN and GRB2.
GRB2 activates LCP2.
GRB2 indirectly activates PIK3R1 group (PIK3R1, PIK3R3, PIK3R2, PIK3CA, PIK3CB, PIK3CD).
PIK3R1 group indirectly activates AKT3/AKT2/AKT1.
AKT3/AKT2/AKT1 inhibits FOXO1 by phosphorylation.
LCP2 indirectly activates VAV2/VAV1/VAV3.
VAV2/VAV1/VAV3 indirectly activates PLCG1/PLCG2.
CD80 binds CD28.
CD28 activates PIK3R1 group and GRB2.
PIK3R1 group indirectly activates PDPK1.
PDPK1 indirectly activates AKT3/AKT2/AKT1.
CD86 binds CD28.
NECTIN3/PVR/NECTIN2 binds TIGIT.
TIGIT activates GRB2.
GRB2 activates INPP5D.
INPP5D indirectly inhibits MAP2K1/MAP2K2, PIK3R1 group and TRAF6.

[Genes]
MYLK3 (103005866): myosin light chain kinase 3 [K00907; EC 2.7.11.18]
MYLK (103008421): myosin light chain kinase [K00907; EC 2.7.11.18]
MYLK2 (103017148): myosin light chain kinase 2 [K00907; EC 2.7.11.18]
MYLK4 (103020477): myosin light chain kinase family, member 4 [K00907; EC 2.7.11.18]
PIK3CA (103012691): phosphatidylinositol-4,5-bisphosphate 3-kinase catalytic subunit alpha [K00922; EC 2.7.1.153]
PIK3CB (103012931): phosphatidylinositol-4,5-bisphosphate 3-kinase catalytic subunit beta [K00922; EC 2.7.1.153]
PIK3CD (103014043): phosphatidylinositol-4,5-bisphosphate 3-kinase catalytic subunit delta [K00922; EC 2.7.1.153]
PLCG1 (103016663): phospholipase C gamma 1 [K01116; EC 3.1.4.11]
CTNNB1 (103019097): catenin beta 1 [K02105]
PIK3R1 (103007464): phosphoinositide-3-kinase regulatory subunit 1 [K02649]
PIK3R3 (103008077): phosphoinositide-3-kinase regulatory subunit 3 [K02649]
PIK3R2 (103009307): phosphoinositide-3-kinase regulatory subunit 2 [K02649]
PRKCA (103004532): protein kinase C alpha [K02677; EC 2.7.11.13]
GSK3B (102998893): glycogen synthase kinase 3 beta [K03083; EC 2.7.11.26]
INPP5D (103008465): inositol polyphosphate-5-phosphatase D [K03084; EC 3.1.3.86]
TRAF6 (103018592): TNF receptor associated factor 6 [K03175; EC 2.3.2.27]
FGA (103000357): fibrinogen alpha chain [K03903]
FGB (103000076): fibrinogen beta chain [K03904]
FGG (103005528): fibrinogen gamma-B chain-like [K03905]
PARD3 (103004935): par-3 family cell polarity regulator [K04237]
RASA1 (102998210): RAS p21 protein activator 1 [K04352]
RAP1A (103017880): RAP1A, member of RAS oncogene family [K04353]
FGFR1 (103017733): fibroblast growth factor receptor 1 [K04362; EC 2.7.10.1]
GRB2 (103010512): growth factor receptor bound protein 2 [K04364]
MAP2K1 (103017381): mitogen-activated protein kinase kinase 1 [K04368; EC 2.7.12.2]
MAP2K2 (103018627): mitogen-activated protein kinase kinase 2 [K04369; EC 2.7.12.2]
MAPK1 (102999619): mitogen-activated protein kinase 1 [K04371; EC 2.7.11.24]
MAPK3 (103002590): mitogen-activated protein kinase 3 [K04371; EC 2.7.11.24]
RAC1 (103007995): ras-related C3 botulinum toxin substrate 1 (rho family, small GTP binding protein Rac1) [K04392]
CDC42 (103008817): cell division cycle 42 [K04393]
PAK1 (103010714): p21 (RAC1) activated kinase 1 [K04409; EC 2.7.11.1]
103005053: serine/threonine-protein kinase PAK 2-like [K04410; EC 2.7.11.1]
PAK2 (103006340): p21 (RAC1) activated kinase 2 [K04410; EC 2.7.11.1]
LOC130708802 (130708802): p21-activated kinase 2 [K04410; EC 2.7.11.1]
MAPK8 (102997603): mitogen-activated protein kinase 8 [K04440; EC 2.7.11.24]
MAPK9 (103007019): mitogen-activated protein kinase 9 [K04440; EC 2.7.11.24]
MAPK10 (103008728): mitogen-activated protein kinase 10 [K04440; EC 2.7.11.24]
102999798: mitogen-activated protein kinase 12-like [K04441; EC 2.7.11.24]
MAPK13 (103002378): mitogen-activated protein kinase 13 [K04441; EC 2.7.11.24]
MAPK14 (103008537): mitogen-activated protein kinase 14 [K04441; EC 2.7.11.24]
MAPK11 (103009561): p38 MAP kinase [K04441; EC 2.7.11.24]
MAPK12 (103009947): mitogen-activated protein kinase 12 [K04441; EC 2.7.11.24]
AKT3 (103002026): AKT serine/threonine kinase 3 [K04456; EC 2.7.11.1]
AKT2 (103004139): AKT serine/threonine kinase 2 [K04456; EC 2.7.11.1]
AKT1 (103013147): AKT serine/threonine kinase 1 [K04456; EC 2.7.11.1]
RHOA (103019793): ras homolog family member A [K04513]
APP (103006217): amyloid beta precursor protein [K04520]
IL1RAP (103002906): interleukin 1 receptor accessory protein [K04723]
SCN8A (103018306): voltage-gated sodium channel type VIII alpha [K04840]
KCNA1 (102999039): potassium voltage-gated channel Shaker-related subfamily A member 1 [K04874]
KCNA2 (103001337): potassium voltage-gated channel Shaker-related subfamily A member 2 [K04875]
KCNA4 (103020788): potassium voltage-gated channel Shaker-related subfamily A member 4 [K04877]
KCNA6 (102999323): potassium voltage-gated channel subfamily A member 6 [K04879]
KCNQ2 (103006989): potassium voltage-gated channel KQT-like subfamily member 2 [K04927]
KCNQ3 (103012444): potassium voltage-gated channel KQT-like subfamily member 3 [K04928]
TRPC6 (103005319): transient receptor potential cation channel subfamily C member 6 [K04969]
KDR (102999852): kinase insert domain receptor [K05098; EC 2.7.10.1]
NTRK3 (103011612): neurotrophic receptor tyrosine kinase 3 [K05101; EC 2.7.10.1]
IL1RAPL1 (103004696): interleukin 1 receptor accessory protein-like 1 [K05170]
IL1RAPL2 (103020523): interleukin 1 receptor accessory protein like 2 [K05170]
CD80 (103003018): CD80 molecule [K05412]
CD86 (102998972): CD86 molecule [K05413]
BAIAP2 (103002227): BAI1 associated protein 2 [K05627]
MAGI2 (103015233): membrane associated guanylate kinase, WW and PDZ domain containing 2 [K05629]
MAGI1 (103013603): membrane associated guanylate kinase, WW and PDZ domain containing 1 [K05631]
CDH1 (102999370): cadherin 1 [K05689]
ACTG1 (103005004): actin gamma 1 [K05692]
ACTB (103015338): actin beta [K05692]
PTPRF (103004716): protein tyrosine phosphatase, receptor type F [K05695; EC 3.1.3.48]
PTPN6 (103005216): protein tyrosine phosphatase, non-receptor type 6 [K05697; EC 3.1.3.48]
ACTN1 (103010879): actinin alpha 1 [K05699]
ACTN4 (103018854): actinin alpha 4 [K05699]
VCL (103005110): vinculin [K05700]
TJP1 (103014304): tight junction protein ZO-1-like [K05701]
FYN (103012275): FYN proto-oncogene, Src family tyrosine kinase [K05703; EC 2.7.10.2]
SRC (103001801): SRC proto-oncogene, non-receptor tyrosine kinase [K05704; EC 2.7.10.2]
ITGAL (103015686): integrin subunit alpha L [K05718]
ITGB1 (103008019): integrin subunit beta 1 [K05719]
PTK2 (103013388): protein tyrosine kinase 2 [K05725; EC 2.7.10.2]
BCAR1 (102999909): breast cancer anti-estrogen resistance 1 [K05726]
CSK (103006971): c-src tyrosine kinase [K05728; EC 2.7.10.4]
VAV2 (103002083): vav guanine nucleotide exchange factor 2 [K05730]
VAV1 (103018979): vav guanine nucleotide exchange factor 1 [K05730]
VAV3 (103019070): vav guanine nucleotide exchange factor 3 [K05730]
PAK3 (103011843): p21 (RAC1) activated kinase 3 [K05733; EC 2.7.11.1]
PAK4 (103005169): p21 (RAC1) activated kinase 4 [K05734; EC 2.7.11.1]
PAK6 (103016702): p21 (RAC1) activated kinase 6 [K05735; EC 2.7.11.1]
PAK5 (102999931): p21 (RAC1) activated kinase 5 [K05736; EC 2.7.11.1]
GIT1 (103010299): GIT ArfGAP 1 [K05737]
ARPC5L (102997867): actin related protein 2/3 complex subunit 5 like [K05754]
ARPC5 (103008913): actin related protein 2/3 complex subunit 5 [K05754]
ARPC4 (102999968): actin related protein 2/3 complex subunit 4 [K05755]
ARPC3 (102998297): actin related protein 2/3 complex subunit 3 [K05756]
ARPC1A (102999755): actin related protein 2/3 complex subunit 1A [K05757]
ARPC1B (103000575): actin related protein 2/3 complex subunit 1B [K05757]
LOC103014624 (103014624): actin related protein 2/3 complex, subunit 1A/1B [K05757]
LOC103017925 (103017925): actin related protein 2/3 complex, subunit 1A/1B [K05757]
ARPC2 (103014870): actin related protein 2/3 complex subunit 2 [K05758]
PXN (103003171): paxillin [K05760]
RDX (102998582): radixin [K05762]
MSN (103015689): moesin [K05763]
LYN (103001606): LYN proto-oncogene, Src family tyrosine kinase [K05854; EC 2.7.10.2]
LCK (102998192): LCK proto-oncogene, Src family tyrosine kinase [K05856; EC 2.7.10.2]
PLCG2 (103014764): phospholipase C gamma 2 [K05859; EC 3.1.4.11]
PRKCI (103003679): protein kinase C iota [K06069; EC 2.7.11.13]
NECTIN1 (103000358): nectin cell adhesion molecule 1 [K06081]
LMO7 (103002322): LIM domain 7 [K06084]
SSX2IP (103011313): SSX family member 2 interacting protein [K06085]
SORBS1 (103016925): sorbin and SH3 domain containing protein 1 [K06086]
F11R (103020849): F11 receptor [K06089]
103002939: partitioning defective 6 homolog beta-like [K06093]
PARD6A (103010954): par-6 family cell polarity regulator alpha [K06093]
PARD6B (103020250): par-6 family cell polarity regulator beta [K06093]
PARD6G (103021121): par-6 family cell polarity regulator gamma [K06093]
MPDZ (103014738): multiple PDZ domain crumbs cell polarity complex component [K06095]
TJP2 (103000660): tight junction protein 2 [K06098]
CASK (103010886): calcium/calmodulin dependent serine protein kinase [K06103; EC 2.7.11.1]
SPTAN1 (103015096): spectrin alpha, non-erythrocytic 1 [K06114]
SPTBN4 (103000477): spectrin beta, non-erythrocytic 4 [K06115]
SPTBN5 (103005361): spectrin beta, non-erythrocytic 5 [K06115]
SPTBN1 (103012838): spectrin beta, non-erythrocytic 1 [K06115]
PDPK1 (103010966): 3-phosphoinositide dependent protein kinase 1 [K06276; EC 2.7.11.1]
CD2 (102997267): CD2 molecule [K06449]
ITGAM (103004729): integrin subunit alpha M [K06461]
ITGAX (103005012): integrin subunit alpha X [K06462]
ITGB2 (103008120): integrin subunit beta 2 [K06464]
CD28 (103017404): CD28 molecule [K06470]
CD48 (102999047): CD48 molecule [K06479]
ITGA4 (103010335): integrin subunit alpha 4 [K06483]
ITGA5 (103011640): integrin subunit alpha 5 [K06484]
ICAM3 (103018522): intercellular adhesion molecule 3 [K06486]
ICAM1 (103020269): intercellular adhesion molecule 1 [K06490]
NCAM2 (103002391): neural cell adhesion molecule 2 [K06491]
LOC103004072 (103004072): neural cell adhesion molecule 1-like [K06491]
ITGB3 (103005345): integrin subunit beta 3 [K06493]
CD84 (102999683): CD84 molecule [K06511]
ICAM2 (103016676): intercellular adhesion molecule 2 [K06523]
NECTIN2 (103003524): nectin cell adhesion molecule 2 [K06531]
SLAMF1 (102999334): signaling lymphocytic activation molecule family member 1 [K06536]
PVR (103002151): poliovirus receptor [K06539]
L1CAM (102997249): L1 cell adhesion molecule [K06550]
CD209 (103012833): CD209 molecule [K06563]
CD226 (103016749): CD226 molecule [K06567]
LY9 (103021114): lymphocyte antigen 9 [K06570]
CD244 (103018808): CD244 molecule [K06582]
NECTIN3 (103020516): nectin cell adhesion molecule 3 [K06592]
NECTIN4 (103018646): poliovirus receptor-related 4 [K06593]
ABL1 (102998508): ABL proto-oncogene 1, non-receptor tyrosine kinase [K06619; EC 2.7.10.2]
NRP1 (103007117): neuropilin 1 [K06724]
SLAMF7 (102998578): SLAM family member 7 [K06733]
JAM2 (103003967): junctional adhesion molecule 2 [K06735]
CDH2 (103017086): cadherin 2 [K06736]
ROBO1 (103016525): roundabout, axon guidance receptor 1 [K06753]
ROBO2 (103017551): roundabout guidance receptor 2 [K06754]
ROBO3 (103000016): roundabout, axon guidance receptor 3 [K06755]
NRCAM (103018336): neuronal cell adhesion molecule [K06756]
NFASC (103015788): neurofascin [K06757]
CNTN1 (103007803): contactin 1 [K06759]
CNTN2 (103000013): contactin 2 [K06760]
DCC (103015196): deleted in colorectal carcinoma [K06765]
MPZ (103010636): myelin protein zero [K06770]
MAG (103009242): myelin associated glycoprotein [K06771]
PTPRD (103010467): protein tyrosine phosphatase, receptor type D [K06777; EC 3.1.3.48]
PTPRS (103010138): protein tyrosine phosphatase, receptor type S [K06778; EC 3.1.3.48]
CADM3 (103013315): cell adhesion molecule 3 [K06780]
CADM1 (103015956): cell adhesion molecule 1 [K06781]
CADM2 (103015125): cell adhesion molecule 2 [K06782]
CADM4 (103020446): cell adhesion molecule 4 [K06783]
ROBO4 (102999740): roundabout, axon guidance receptor 4 [K06784]
JAM3 (103020702): junctional adhesion molecule 3 [K06785]
IGSF5 (103019582): immunoglobulin superfamily member 5 [K06786]
ESAM (102997893): endothelial cell adhesion molecule [K06787]
CXADR (102999556): coxsackievirus and adenovirus receptor [K06788]
CLMP (103008632): adipocyte-specific adhesion molecule [K06789]
NRP2 (103018987): neuropilin 2 [K06819]
PLXNA2 (103001845): plexin A [K06820]
PLXNA4 (103012211): plexin A [K06820]
PLXNA1 (103018126): plexin A [K06820]
SLIT1 (103008574): slit 1 [K06838]
SLIT2 (102998012): slit 2 [K06839]
NTN1 (103014405): netrin 1 [K06843]
FOXO1 (103020667): forkhead box O1 [K07201]
PTPN11 (103004467): protein tyrosine phosphatase, non-receptor type 11 [K07293; EC 3.1.3.48]
103008474: tyrosine-protein phosphatase non-receptor type 11-like [K07293; EC 3.1.3.48]
LCP2 (103010545): lymphocyte cytosolic protein 2 [K07361]
NCK1 (103020651): NCK adaptor protein 1 [K07365]
TUBA4A (103007004): tubulin alpha 4a [K07374]
103007507: tubulin alpha-1D chain-like [K07374]
TUBA8 (103011731): tubulin alpha 8 [K07374]
TUBAL3 (103011769): tubulin, alpha-like 3 [K07374]
103018473: tubulin alpha-3 chain-like [K07374]
TUBA1B (103018852): tubulin alpha 1b [K07374]
103019471: tubulin alpha-3 chain-like [K07374]
TUBA1A (103019847): tubulin alpha 1a [K07374]
TUBA1C (103020122): tubulin alpha 1c [K07374]
103020611: tubulin alpha-1B chain-like [K07374]
102997662: tubulin beta chain-like [K07375]
TUBB2B (102999428): tubulin beta 2B class IIb [K07375]
TUBB2B (102999698): tubulin beta 2A class IIa [K07375]
TUBB6 (103001102): tubulin beta 6 class V [K07375]
TUBB1 (103003706): tubulin beta 1 class VI [K07375]
TUBB (103014346): tubulin beta class I [K07375]
TUBB3 (103019192): tubulin beta 3 class III [K07375]
TUBB4B (103020982): tubulin beta 4B class IVb [K07375]
TUBB4A (103021095): tubulin beta 4A class IVa [K07375]
LOC102999676 (102999676): neuroligin-2-like [K07378]
NLGN4X (103013700): neuroligin 4, X-linked [K07378]
NLGN4X (103015092): neuroligin [K07378]
LOC103015409 (103015409): neuroligin-2-like [K07378]
NLGN3 (103017546): neuroligin 3 [K07378]
LOC103018329 (103018329): neuroligin-2-like [K07378]
NLGN2 (103018878): neuroligin 2 [K07378]
LOC103019157 (103019157): neuroligin-2-like [K07378]
NLGN1 (103021035): neuroligin 1 [K07378]
LOC130705875 (130705875): neuroligin [K07378]
LOC130705881 (130705881): neuroligin [K07378]
NLGN2 (130705895): neuroligin [K07378]
103016328: contactin-associated protein 1-like [K07379]
CNTNAP1 (103020219): contactin associated protein 1 [K07379]
CNTNAP2 (103012617): contactin associated protein-like 2 [K07380]
UNC5C (103001027): netrin receptor unc-5 [K07521]
UNC5A (103010621): netrin receptor unc-5 [K07521]
UNC5B (103014129): netrin receptor unc-5 [K07521]
UNC5D (103015350): netrin receptor unc-5 [K07521]
LRRC4C (103020789): netrin-G1 ligand [K07523]
SRGAP1 (103011833): SLIT-ROBO Rho GTPase activating protein 1 [K07526]
SRGAP2 (103012763): SLIT-ROBO Rho GTPase activating protein 2 [K07526]
SRGAP3 (103015361): SLIT-ROBO Rho GTPase activating protein 3 [K07526]
103018737: ras-related protein Rap-1b-like [K07836]
RAP1B (103019004): RAP1B, member of RAS oncogene family [K07836]
ARF6 (103018817): ADP ribosylation factor 6 [K07941]
SH2D1B (103005134): SH2 domain-containing protein 1B [K07989]
SH2D1A (103002941): SH2 domain-containing protein 1A [K07990]
EZR (103012336): ezrin [K08007]
RAPGEF2 (103005459): rap guanine nucleotide exchange factor 2-like [K08018]
RAPGEF6 (103001438): Rap guanine nucleotide exchange factor 6 [K08020]
PTPRZ1 (103016791): protein tyrosine phosphatase, receptor type Z1 [K08114; EC 3.1.3.48]
TRIO (103014689): trio Rho guanine nucleotide exchange factor [K08810; EC 2.7.11.1]
ANK2 (103011300): ankyrin 2 [K09255]
ANK3 (103013402): ankyrin 3 [K09259]
MYH11 (103010023): myosin heavy chain 11 [K10352]
MYH9 (103012335): myosin heavy chain 9 [K10352]
MYH10 (103016076): myosin heavy chain 10 [K10352]
DYNLL2 (103006567): dynein light chain LC8-type 2 [K10418]
103007269: dynein light chain 1, cytoplasmic-like [K10418]
DYNLL1 (103007487): dynein light chain LC8-type 1 [K10418]
MAP2 (102997633): microtubule associated protein 2 [K10430]
MYL6B (103017736): myosin light chain 6B [K12751]
MYL6 (103018400): myosin light chain 6 [K12751]
MYL9 (103009483): myosin light chain 9 [K12755]
LOC103010250 (103010250): myosin regulatory light polypeptide 9-like [K12757]
MYL12B (103010734): myosin light chain 12B [K12757]
CD2AP (103000250): CD2 associated protein [K13738]
DOK1 (103004712): docking protein 1 [K14752]
RIMS1 (103009541): regulating synaptic membrane exocytosis 1 [K15291]
TIGIT (103016998): T-cell immunoreceptor with Ig and ITIM domains [K16350]
LRFN4 (103015533): leucine rich repeat and fibronectin type III domain containing 4 [K16357]
LRFN5 (103008075): leucine rich repeat and fibronectin type III domain containing 5 [K16358]
LRRC4B (103000653): netrin-G3 ligand [K16360]
CRTAM (103007468): cytotoxic and regulatory T-cell molecule [K16361]
GLDN (103011295): gliomedin [K16364]
IQGAP1 (103019637): IQ motif containing GTPase activating protein 1 [K16848]
SLAMF6 (103000141): SLAM family member 6 [K16852]
ACTR2 (102999770): ARP2 actin related protein 2 homolog [K17260]
MBP (103018543): myelin basic protein [K17269]
PRKCQ (102997547): protein kinase C theta [K18052; EC 2.7.11.13]
NPHS2 (103018516): NPHS2, podocin [K18268]
ACTR3B (103007988): ARP3 actin-related protein 3 homolog B (yeast) [K18584]
ACTR3 (103019624): actin-related protein 3-like [K18584]
PMP22 (103017801): peripheral myelin protein 22 [K19289]
PRKCB (103012542): protein kinase C beta [K19662; EC 2.7.11.13]
PRKCG (103017540): protein kinase C gamma [K19663; EC 2.7.11.13]
NCK2 (103015169): NCK adaptor protein 2 [K19862]
MTSS2 (102998530): metastasis suppressor 1-like [K20128]
MTSS1 (103013207): MTSS1, I-BAR domain containing [K20128]
DOK2 (103019602): docking protein 2 [K20234]
GRIP2 (102999692): glutamate receptor interacting protein 2 [K20251]
GRIP1 (103018677): glutamate receptor interacting protein 1 [K20251]
CASKIN1 (103007282): CASK interacting protein 1 [K21952]
CASKIN2 (103010985): CASK interacting protein 2 [K21952]
WASL (103010568): Wiskott-Aldrich syndrome like [K23612]
SPTBN2 (103015074): spectrin beta, non-erythrocytic 2 [K23932]
EPB41L2 (103002259): erythrocyte membrane protein band 4.1 like 2 [K23961]
EPB41L1 (103012090): erythrocyte membrane protein band 4.1 like 1 [K23961]
EPB41L3 (103015540): erythrocyte membrane protein band 4.1 like 3 [K23961]
MPP3 (103009904): membrane palmitoylated protein 3 [K24049]
NPHS1 (103020804): NPHS1, nephrin [K24496]
LOC103004619 (103004619): myelin P2 protein [K24977]
SLITRK1 (103018662): SLIT and NTRK-like protein 1 [K25832]
SLITRK2 (103006302): SLIT and NTRK-like protein 2 [K25833]
SLITRK3 (103011531): SLIT and NTRK-like protein 3 [K25834]
SLITRK5 (103012777): SLIT and NTRK-like protein 5 [K25836]
SLITRK6 (103013438): SLIT and NTRK-like protein 6 [K25837]
KIRREL3 (103008652): Kirrel/Neph family protein [K25874]
KIRREL2 (103016168): Kirrel/Neph family protein [K25874]
KIRREL1 (103016294): Kirrel/Neph family protein [K25874]
PPFIA3 (102997351): PTPRF interacting protein alpha 3 [K26226]
PPFIA4 (103011856): PTPRF interacting protein alpha 4 [K26226]
PPFIA1 (103014611): PTPRF interacting protein alpha 1 [K26226]
PPFIA2 (103016036): PTPRF interacting protein alpha 2 [K26226]
JAML (103002095): junctional adhesion molecule-like [K28137]
PALS2 (103001164): membrane palmitoylated protein 6 [K28619]
LRRTM4 (103001274): leucine rich repeat transmembrane neuronal 4 [K28622]
